Streptomycin biosynthesis in unclassified Bacteroides (metagenomic species pangenome msp_1821)
Subsystem of Gut microbiome atlas model msp_1821, a genome-scale metabolic model of unclassified Bacteroides (metagenomic species pangenome msp_1821). It holds 8 reactions.
The model file names no subsystems; reactions are grouped by the subsystem or pathway that their identifiers have in BiGG, VMH, KEGG or MetaCyc, so a group may be only a fragment of its pathway.

1. ATP:D-glucose 6-phosphotransferase, EC 2.7.1.1, 2.7.1.2
   ATP + D-Glucose → ADP + D-glucose-6-phosphate  (cytosol)

2. 1D-myo-inositol-3-phosphate lyase (isomerizing), EC 5.5.1.4
   D-glucose-6-phosphate ⇌ Inositol 3-phosphate  (cytosol)

3. 1D-myo-Inositol 3-phosphate phosphahydrolase, EC 3.1.3.25
   H2O + Inositol 3-phosphate → Phosphate + H+ + L-Inositol  (cytosol)

4. myo-Inositol:NAD+ 2-oxidoreductase, EC 1.1.1.18
   NADH + H+ + 2-Inosose → NAD + L-Inositol  (cytosol)

5. dTTP:alpha-D-glucose-1-phosphate thymidylyltransferase, EC 2.7.7.24, 2.7.7.33
   Glucose-1-phosphate + TTP ⇌ PPi + dTDPglucose  (cytosol)

6. dTDPglucose 4,6-hydro-lyase, EC 4.2.1.46
   dTDPglucose → H2O + dTDP-4-oxo-6-deoxy-D-glucose  (cytosol)

7. dTDP-4-dehydro-6-deoxy-D-glucose 3,5-epimerase, EC 5.1.3.13
   dTDP-4-oxo-6-deoxy-D-glucose ⇌ dTDP-4-oxo-L-rhamnose  (cytosol)

8. dTDP-6-deoxy-L-mannose:NADP+ 4-oxidoreductase, EC 1.1.1.133
   NADPH + H+ + dTDP-4-oxo-L-rhamnose → NADP + dTDP-rhamnose  (cytosol)